Organism: Phyllobacterium myrsinacearum. Proteins placed by automatic annotation (unreviewed entries).

Sub-pathway: glutathione from L-cysteine and L-glutamate
Step 2 of 2: glutathione synthase (EC 6.3.2.3). Genes: gshB (C5750_11720, A0A2S9JJ08), gshB (FHW16_001462, A0A839EM72)
  gamma-L-glutamyl-L-cysteine + glycine + ATP = glutathione + ADP + phosphate + H(+) [RHEA:13557]

Pathway: glutathione biosynthesis (sulfur metabolism) in Phyllobacterium myrsinacearum.
